Pathway: Tyrosine metabolism - Lawsonella clevelandensis
KEGG pathway cbq00350
Organism: Lawsonella clevelandensis (Prokaryotes > Bacteria > Actinomycetota > Lawsonella)
Derived from the reference map by orthology, which does not show that the pathway is active here.
Class: Metabolism > Amino acid metabolism

Reactions
* L-Tyrosine <=> 3-(4-Hydroxyphenyl)pyruvate. L-Tyrosine + 2-Oxoglutarate <=> 3-(4-Hydroxyphenyl)pyruvate + L-Glutamate (R00734, EC 2.6.1.9). Catalysed by histidinol-phosphate aminotransferase: AL705_03735, AL705_07475, AL705_07940.
* L-Tyrosine <=> Phenol. L-Tyrosine + H2O <=> Phenol + Pyruvate + Ammonia (R00728, EC 4.1.99.2). Catalysed by tyrosine phenol-lyase: AL705_05405.
* Succinate semialdehyde => Succinate. Succinate semialdehyde + NAD+ + H2O <=> Succinate + NADH + H+ (R00713, EC 1.2.1.16). Catalysed by succinate-semialdehyde dehydrogenase / glutarate-semialdehyde dehydrogenase: AL705_04395.
* Succinate semialdehyde => Succinate. Succinate semialdehyde + NADP+ + H2O <=> Succinate + NADPH + H+ (R00714, EC 1.2.1.16, 1.2.1.79). Catalysed by succinate-semialdehyde dehydrogenase / glutarate-semialdehyde dehydrogenase: AL705_04395.
